Ribosome - Hyalella azteca
KEGG pathway hazt03010
Organism: Hyalella azteca (Eukaryotes > Animals > other Arthropods > Crustaceans)
Derived from the reference map by orthology, which does not show that the pathway is active here.
Class: Genetic Information Processing > Translation

## Genes
mRpS2 (108681731): 28S ribosomal protein S2, mitochondrial [K02967]
mRpS5 (108683453): 28S ribosomal protein S5, mitochondrial [K02988]
mRpS6 (108672779): probable 28S ribosomal protein S6, mitochondrial [K02990]
mRpS7 (108672079): 28S ribosomal protein S7, mitochondrial [K02992]
mRpS9 (108681835): 28S ribosomal protein S9, mitochondrial [K02996]
108678242: 28S ribosomal protein S10, mitochondrial isoform X1 [K02946]
108679649: 28S ribosomal protein S10, mitochondrial [K02946]
mRpS11 (108664902): 30S ribosomal protein S11 [K02948]
108671654: 40S ribosomal protein S12, mitochondrial [K02950]
mRpS14 (108676817): 28S ribosomal protein S14, mitochondrial [K02954]
bonsai (108677825): 28S ribosomal protein S15, mitochondrial [K02956]
mRpS16 (108676394): probable 28S ribosomal protein S16, mitochondrial [K02959]
mRpS17 (108668827): uncharacterized protein LOC108668827 [K02961]
108682747: 28S ribosomal protein S18c, mitochondrial [K02963]
mRpS21 (108677198): 28S ribosomal protein S21, mitochondrial isoform X1 [K02970]
RpS2 (108682568): 40S ribosomal protein S2 [K02981]
RpS3 (108677602): 40S ribosomal protein S3 [K02985]
RpS3A (108677203): 40S ribosomal protein S3a isoform X1 [K02984]
RpS4 (108681486): 40S ribosomal protein S4 [K02987]
108673592: 40S ribosomal protein S5 [K02989]
RpS6 (108678729): 40S ribosomal protein S6 [K02991]
RpS7 (108667994): 40S ribosomal protein S7 [K02993]
RpS8 (108676854): 40S ribosomal protein S8 [K02995]
RpS9 (108664917): 40S ribosomal protein S9 [K02997]
RpS11 (108676085): 40S ribosomal protein S11 [K02949]
RpS12 (108683059): 40S ribosomal protein S12 [K02951]
RpS13 (108669427): 40S ribosomal protein S13 [K02953]
108677768: 40S ribosomal protein S14 [K02955]
RpS15 (108668095): 40S ribosomal protein S15 [K02958]
108674242: 40S ribosomal protein S15Aa [K02957]
RpS16 (108682680): 40S ribosomal protein S16 [K02960]
RpS17 (108664495): 40S ribosomal protein S17 [K02962]
RpS18 (108667127): 40S ribosomal protein S18 [K02964]
108668956: 40S ribosomal protein S19 [K02966]
RpS20 (108667139): 40S ribosomal protein S20 [K02969]
RpS21 (108679641): 40S ribosomal protein S21 [K02971]
RpS23 (108673994): 40S ribosomal protein S23 [K02973]
RpS24 (108674209): 40S ribosomal protein S24 [K02974]
RpS25 (108667732): 40S ribosomal protein S25 [K02975]
RpS26 (108665398): 40S ribosomal protein S26 [K02976]
RpS27 (108672470): 40S ribosomal protein S27 [K02978]
RpS27A (108681047): ubiquitin-40S ribosomal protein S27a [K02977]
RpS30 (108674137): FAU ubiquitin-like and ribosomal protein S30 [K02983]
sta (108669033): 40S ribosomal protein SA isoform X1 [K02998]
mRpL1 (108664608): 39S ribosomal protein L1, mitochondrial [K02863]
mRpL2 (108669252): 39S ribosomal protein L2, mitochondrial [K02886]
mRpL3 (108673380): 39S ribosomal protein L3, mitochondrial [K02906]
mRpL4 (108669407): 39S ribosomal protein L4, mitochondrial isoform X1 [K02926]
mRpL12 (108679416): 39S ribosomal protein L12, mitochondrial [K02935]
mRpL9 (108675059): 39S ribosomal protein L9, mitochondrial [K02939]
mRpL10 (108682434): 39S ribosomal protein L10, mitochondrial [K02864]
mRpL11 (108666516): 39S ribosomal protein L11, mitochondrial [K02867]
mRpL13 (108672705): 39S ribosomal protein L13, mitochondrial [K02871]
mRpL14 (108671478): 39S ribosomal protein L14, mitochondrial isoform X1 [K02874]
mRpL15 (108667767): 39S ribosomal protein L15, mitochondrial [K02876]
mRpL16 (108682496): 39S ribosomal protein L16, mitochondrial [K02878]
mRpL17 (108670436): 39S ribosomal protein L17, mitochondrial [K02879]
mRpL18 (108677273): 39S ribosomal protein L18, mitochondrial [K02881]
mRpL20 (108672612): 39S ribosomal protein L20, mitochondrial [K02887]
108665649: 39S ribosomal protein L21, mitochondrial isoform X1 [K02888]
108682304: 39S ribosomal protein L21, mitochondrial-like [K02888]
mRpL22 (108680474): 39S ribosomal protein L22, mitochondrial [K02890]
mRpL23 (108676510): probable 39S ribosomal protein L23, mitochondrial [K02892]
mRpL24 (108675651): probable 39S ribosomal protein L24, mitochondrial isoform X1 [K02895]
mRpL27 (108676524): 39S ribosomal protein L27, mitochondrial [K02899]
mRpL28 (108677730): 39S ribosomal protein L28, mitochondrial [K02902]
mRpL30 (108669101): uncharacterized protein LOC108669101 [K02907]
mRpL32 (108665667): 39S ribosomal protein L32, mitochondrial-like [K02911]
mRpL35 (108673237): uncharacterized protein LOC108673237 [K02916]
RpL3 (108679533): 60S ribosomal protein L3 [K02925]
RpL4 (108670192): 60S ribosomal protein L4-A [K02930]
RpL5 (108681799): 60S ribosomal protein L5 [K02932]
RpL6 (108677972): 60S ribosomal protein L6-like [K02934]
RpL7 (108668148): 60S ribosomal protein L7 [K02937]
RpL8 (108673210): LOW QUALITY PROTEIN: 60S ribosomal protein L8-like [K02938]
RpL9 (108682867): 60S ribosomal protein L9 [K02940]
RpL10 (108665384): 60S ribosomal protein L10 [K02866]
RpL10Ab (108665840): 60S ribosomal protein L10a isoform X1 [K02865]
RpL11 (108681699): 60S ribosomal protein L11 [K02868]
RpL12 (108682623): 60S ribosomal protein L12 [K02870]
RpL13 (108677432): 60S ribosomal protein L13 [K02873]
108667434: 60S ribosomal protein L13a-like [K02872]
108667437: 60S ribosomal protein L13a [K02872]
RpL14 (108669244): 60S ribosomal protein L14 [K02875]
RpL15 (108667312): 60S ribosomal protein L15 [K02877]
RpL17 (108672173): 60S ribosomal protein L17 [K02880]
RpL18 (108675847): 60S ribosomal protein L18 [K02883]
RpL18A (108669258): 60S ribosomal protein L18a [K02882]
RpL19 (108681056): 60S ribosomal protein L19 [K02885]
RpL21 (108676543): 60S ribosomal protein L21 [K02889]
108667584: 60S ribosomal protein L22 [K02891]
RpL23 (108683057): 60S ribosomal protein L23 [K02894]
RpL23A (108669998): 60S ribosomal protein L23a [K02893]
RpL24-like (108678035): probable ribosome biogenesis protein RLP24 [K02896]
RpL24 (108680179): 60S ribosomal protein L24 [K02896]
RpL26 (108680001): 60S ribosomal protein L26 [K02898]
RpL27 (108679823): 60S ribosomal protein L27 [K02901]
RpL27A (108674470): 60S ribosomal protein L27a [K02900]
RpL28 (108680655): 60S ribosomal protein L28 [K02903]
RpL29 (108667871): 60S ribosomal protein L29-1 [K02905]
RpL30 (108671548): 60S ribosomal protein L30 [K02908]
RpL31 (108673616): 60S ribosomal protein L31 [K02910]
RpL32 (108673021): 60S ribosomal protein L32 [K02912]
108675813: 60S ribosomal protein L34 [K02915]
108683422: 60S ribosomal protein L34 [K02915]
RpL35 (108671829): 60S ribosomal protein L35 [K02918]
RpL35A (108677296): 60S ribosomal protein L35a [K02917]
108670959: 60S ribosomal protein L37 [K02922]
RpL37A (108670561): 60S ribosomal protein L37a [K02921]
108669913: ubiquitin [K02927]
RpL40 (108674265): ubiquitin [K02927]
RpL36A (108676915): 60S ribosomal protein L44 [K02929]
RpLP0 (108683200): 60S acidic ribosomal protein P0 [K02941]
RpLP1 (108665035): 60S acidic ribosomal protein P1 [K02942]
108680658: 60S acidic ribosomal protein P2 [K02943]
108681227: 60S acidic ribosomal protein P2 [K02943]
125179512: small subunit ribosomal RNA [K01979]
125179508: large subunit ribosomal RNA [K01982]
125178603: 5S ribosomal RNA [K01981]
125178793: 5S ribosomal RNA [K01981]
125179507: 5S ribosomal RNA [K01981]
125179509: 5.8S ribosomal RNA [K01986]
125179511: 5.8S ribosomal RNA [K01986]
